Organism: Natronosporangium hydrolyticum DSM 106523, genome GCF_016925615.1 (Actinomycetota); 7 of 9 orthologous groups of one pathway present.

- SecA, Preprotein translocase subunit SecA (COG0653): JQS43_RS01130 (WP_239677188.1, 852 aa), JQS43_RS20495 (WP_239676004.1, 998 aa)
- SecE, Preprotein translocase subunit SecE (COG0690): JQS43_RS03900 (WP_239677682.1, 104 aa)
- SecG, Protein translocase subunit SecG (COG1314): JQS43_RS14820 (WP_239674975.1, 84 aa)
- SecY, Preprotein translocase subunit SecY (COG0201): JQS43_RS04075 (WP_239677714.1, 446 aa)
- Srp, Signal recognition particle GTPase Srp/Ffh (COG0541): JQS43_RS18335 (WP_239675620.1, 519 aa)
- FtsY, Signal recognition particle GTPase FtsY (COG0552): JQS43_RS18465 (WP_239675642.1, 383 aa)
- YidC, Membrane protein insertase Oxa1/YidC/SpoIIIJ (COG0706): JQS43_RS25965 (WP_239676984.1, 363 aa)
Not found in this genome: SecB (COG1952), Oxa1 (COG1422)

Pathway or system: Sec pathway.
